Pathway: Penicillin and cephalosporin biosynthesis - Burkholderia lata
KEGG pathway bur00311
Organism: Burkholderia lata (Prokaryotes > Bacteria > Betaproteobacteria > Burkholderia)
Projected from a reference pathway through KEGG orthologs, so not all of it need apply to this organism.
Class: Metabolism > Biosynthesis of other secondary metabolites

Reactions:
- Penicillin => Penicilloic acid. Penicillin + H2O <=> Penicilloic acid (R06363, EC 3.5.2.6). Catalysed by beta-lactamase class A: Bcep18194_B0762.

Other genes on the map:
- Bcep18194_B2777: Peptidase C45, acyl-coenzyme A/6-aminopenicillanic acid acyl-transferase [K19200]
